Propanoyl-CoA degradation in Aquisphaera giovannonii

Class: Metabolic intermediate metabolism. Proteins placed by automatic annotation (unreviewed entries).

Sub-pathway: succinyl-CoA from propanoyl-CoA
Step 1 of 3: propionyl-CoA carboxylase (EC 6.4.1.3). Genes: accA1 (OJF2_37080, A0A5B9W3H3)
  propanoyl-CoA + hydrogencarbonate + ATP = (S)-methylmalonyl-CoA + ADP + phosphate + H(+) [RHEA:23720]
